Organism: Buttiauxella 3AFRM03, genome GCF_003675305.1 (Gammaproteobacteria); 5 of 7 orthologous groups of one pathway present.

- NrdD, Anaerobic ribonucleoside-triphosphate reductase (COG1328; EC 1.1.98.6): D8682_RS18255 (WP_121814822.1, 711 aa)
  a ribonucleoside 5'-triphosphate + formate + H(+) = a 2'-deoxyribonucleoside 5'-triphosphate + CO2 + H2O
- Dcd, dCTP deaminase (COG0717; EC 3.5.4.13): D8682_RS23885 (WP_064545189.1, 193 aa)
  dCTP + H2O + H(+) = dUTP + NH4(+)
- Dut, dUTP pyrophosphatase (dUTPase) (COG0756; EC 3.6.1.23): D8682_RS15240 (WP_064541819.1, 152 aa)
  dUTP + H2O = dUMP + diphosphate + H(+)
- ThyA, Thymidylate synthase (COG0207; EC 2.1.1.45): D8682_RS20070 (WP_064543801.1, 264 aa)
  dUMP + (6R)-5,10-methylene-5,6,7,8-tetrahydrofolate = 7,8-dihydrofolate + dTMP
- Tmk, Thymidylate kinase (COG0125; EC 2.7.4.9): D8682_RS06530 (WP_064547808.1, 212 aa)
  dTMP + ATP = dTDP + ADP
Not found in this genome: Dut2 (COG4508), ThyX (COG1351)

Pathway or system: Thymidylate biosynthesis.
